AMP biosynthesis via salvage pathway in Actinomadura soli

Class: Purine metabolism. Proteins placed by automatic annotation (unreviewed entries).

Sub-pathway: AMP from ADP
Step 1 of 1: adenylate kinase (EC 2.7.4.3). Genes: adk (ETD83_30720, A0A5C4J3N2), adk (ETD83_01760, A0A5C4JJH7)
  AMP + ATP = 2 ADP [RHEA:12973]

Sub-pathway: AMP from adenine
Step 1 of 1: adenine phosphoribosyltransferase (EC 2.4.2.7). Genes: apt (ETD83_33790, A0A5C4J319)
  AMP + diphosphate = 5-phospho-alpha-D-ribose 1-diphosphate + adenine [RHEA:16609]
